Carbon fixation pathways in prokaryotes - Pseudomonas tensinigenes
KEGG pathway ptz00720
Organism: Pseudomonas tensinigenes (Prokaryotes > Bacteria > other Gammaproteobacteria > Pseudomonas)
Derived from the reference map by orthology, which does not show that the pathway is active here.
Class: Metabolism > Energy metabolism

Reductive citrate cycle (Arnon-Buchanan cycle) (module M00173, partly present)
1) Acetyl-CoA => Pyruvate. Reaction R01196 or R10866. No gene is listed for this step.
2) Pyruvate => Phosphoenolpyruvate. ATP + Pyruvate + H2O <=> AMP + Phosphoenolpyruvate + Orthophosphate (R00199, EC 2.7.9.2). Catalysed by pyruvate, water dikinase: ppsA (HU718_010135).
3) Phosphoenolpyruvate => Oxaloacetate. Orthophosphate + Oxaloacetate <=> H2O + Phosphoenolpyruvate + CO2 (R00345, EC 4.1.1.31). Catalysed by phosphoenolpyruvate carboxylase: ppc (HU718_006465).
Alternative to steps 2-3: Pyruvate => Oxaloacetate. ATP + Pyruvate + HCO3- <=> ADP + Orthophosphate + Oxaloacetate (R00344, EC 6.4.1.1). Catalysed by pyruvate carboxylase subunit A: HU718_000660; pyruvate carboxylase subunit B: oadA (HU718_000655).
4) Oxaloacetate => (S)-Malate. Reaction R00342. No gene is listed for this step.
5) (S)-Malate <=> Fumarate. (S)-Malate <=> Fumarate + H2O (R01082, EC 4.2.1.2). Catalysed by fumarate hydratase, class I: HU718_024100; fumarate hydratase, class II: HU718_005355, HU718_022020.
6) Fumarate <=> Succinate. Quinone + Succinate <=> Hydroquinone + Fumarate (R02164, EC 1.3.5.1). Catalysed by succinate dehydrogenase flavoprotein subunit: sdhA (HU718_009290); succinate dehydrogenase iron-sulfur subunit: HU718_009295; succinate dehydrogenase cytochrome b subunit: sdhC (HU718_009280); succinate dehydrogenase membrane anchor subunit: sdhD (HU718_009285).
7) Succinate => Succinyl-CoA. ATP + Succinate + CoA <=> ADP + Orthophosphate + Succinyl-CoA (R00405, EC 6.2.1.5). Catalysed by succinyl-CoA synthetase alpha subunit: sucD (HU718_009320); succinyl-CoA synthetase beta subunit: sucC (HU718_009315).
8) Succinyl-CoA => 2-Oxoglutarate. Reaction R01197. No gene is listed for this step.
9) 2-Oxoglutarate => Isocitrate. Isocitrate + NADP+ <=> 2-Oxoglutarate + CO2 + NADPH + H+ (R00267, EC 1.1.1.42). Catalysed by isocitrate dehydrogenase: icd (HU718_019190), HU718_019195.
10) Isocitrate => cis-Aconitate. Isocitrate <=> cis-Aconitate + H2O (R01900, EC 4.2.1.3). Catalysed by aconitate hydratase 2 / 2-methylisocitrate dehydratase: acnB (HU718_012195); aconitate hydratase A / 2-methylisocitrate dehydratase: acnA (HU718_020875).
11) cis-Aconitate => Citrate. Citrate <=> cis-Aconitate + H2O (R01325, EC 4.2.1.3). Catalysed by aconitate hydratase 2 / 2-methylisocitrate dehydratase: acnB; aconitate hydratase A / 2-methylisocitrate dehydratase: acnA.
12) Citrate => (3S)-Citryl-CoA. Reaction R01322. No gene is listed for this step.
13) (3S)-Citryl-CoA => Oxaloacetate + Acetyl-CoA. Reaction R00354. No gene is listed for this step.

Further reactions
Acetyl-CoA => Malonyl-CoA. ATP + Acetyl-CoA + HCO3- <=> ADP + Orthophosphate + Malonyl-CoA (R00742, EC 6.4.1.2). Catalysed by acetyl-CoA carboxylase, biotin carboxylase subunit: accC (HU718_004145); acetyl-CoA carboxylase carboxyl transferase subunit alpha: HU718_006705; acetyl-CoA carboxylase carboxyl transferase subunit beta: accD (HU718_010825); acetyl-CoA carboxylase biotin carboxyl carrier protein: accB (HU718_004150).
(S)-Methylmalonyl-CoA => (R)-Methylmalonyl-CoA. (R)-Methylmalonyl-CoA <=> (S)-Methylmalonyl-CoA (R02765, EC 5.1.99.1). Catalysed by methylmalonyl-CoA/ethylmalonyl-CoA epimerase: HU718_017345.
Acetoacetyl-CoA => Acetyl-CoA. 2 Acetyl-CoA <=> CoA + Acetoacetyl-CoA (R00238, EC 2.3.1.9). Catalysed by acetyl-CoA C-acetyltransferase: HU718_004335, HU718_009960, HU718_011860, HU718_015680.
10-Formyltetrahydrofolate => 5,10-Methenyltetrahydrofolate. 5,10-Methenyltetrahydrofolate + H2O <=> 10-Formyltetrahydrofolate + H+ (R01655, EC 3.5.4.9). Catalysed by methylenetetrahydrofolate dehydrogenase (NADP+) / methenyltetrahydrofolate cyclohydrolase: folD (HU718_019765).
5,10-Methenyltetrahydrofolate => 5,10-Methylenetetrahydrofolate. 5,10-Methylenetetrahydrofolate + NADP+ <=> 5,10-Methenyltetrahydrofolate + NADPH (R01220, EC 1.5.1.5). Catalysed by methylenetetrahydrofolate dehydrogenase (NADP+) / methenyltetrahydrofolate cyclohydrolase: folD.
5,10-Methylenetetrahydrofolate => 5-Methyltetrahydrofolate. 5-Methyltetrahydrofolate + NAD+ <=> 5,10-Methylenetetrahydrofolate + NADH + H+ (R07168, EC 1.5.1.54). Catalysed by methylenetetrahydrofolate reductase (NADH): metF (HU718_028435).
Acetyl-CoA <=> Acetyl phosphate. Acetyl-CoA + Orthophosphate <=> CoA + Acetyl phosphate (R00230, EC 2.3.1.8). Catalysed by phosphate acetyltransferase: pta (HU718_005520).
Acetate => Acetyl-CoA. ATP + Acetate + CoA <=> AMP + Diphosphate + Acetyl-CoA (R00235, EC 6.2.1.1). Catalysed by acetyl-CoA synthetase: HU718_015690, acs (HU718_023295), acs (HU718_026000).
